Organism: Erythrobacter insulae. Proteins placed by automatic annotation (unreviewed entries).

Sub-pathway: L-kynurenine from L-tryptophan
Step 1 of 2: tryptophan 2,3-dioxygenase (EC 1.13.11.11). Genes: kynA (FGU71_06425, A0A547PBK8)
  L-tryptophan + O2 = N-formyl-L-kynurenine [RHEA:24536]
Step 2 of 2: arylformamidase (EC 3.5.1.9). Genes: kynB (FGU71_06430, A0A547PBL1)
  N-formyl-L-kynurenine + H2O = L-kynurenine + formate + H(+) [RHEA:13009]

Pathway: L-tryptophan degradation via kynurenine pathway (amino-acid degradation) in Erythrobacter insulae.
